DNA replication in Paraclostridium benzoelyticum

Class: Genetic information processing. Proteins placed by automatic annotation (unreviewed entries).

Member: ribonucleoside-diphosphate reductase (EC 1.17.4.1). Genes: VN21_09460 (A0A0M3DG63), VN21_09455 (A0A0M3DIR0)
  a 2'-deoxyribonucleoside 5'-diphosphate + [thioredoxin]-disulfide + H2O = a ribonucleoside 5'-diphosphate + [thioredoxin]-dithiol [RHEA:23252]
